Hexose metabolism in Latimeria chalumnae

Class: Carbohydrate metabolism. Proteins placed by automatic annotation (unreviewed entries).

Member: aldose 1-epimerase (EC 5.1.3.3). Genes: ENSLACG00000005282.1 (H3A8I0)
  alpha-D-glucose = beta-D-glucose [RHEA:10264]
  alpha-D-galactose = beta-D-galactose [RHEA:28675]
Member: hexokinase (EC 2.7.1.1); glucokinase (EC 2.7.1.2). Genes: HKDC1 (H3AJ89), HK1 (H3AM25)
  D-glucose + ATP = D-glucose 6-phosphate + ADP + H(+) [RHEA:17825]
  a D-hexose + ATP = a D-hexose 6-phosphate + ADP + H(+) [RHEA:22740]
Member: hexokinase (EC 2.7.1.1); glucokinase (EC 2.7.1.2). Genes: ENSLACG00000006074.1 (H3AB22), HK2 (H3BBJ4)
  D-glucose + ATP = D-glucose 6-phosphate + ADP + H(+) [RHEA:17825]
  a D-hexose + ATP = a D-hexose 6-phosphate + ADP + H(+) [RHEA:22740]
  D-fructose + ATP = D-fructose 6-phosphate + ADP + H(+) [RHEA:16125]
Member: hexokinase (EC 2.7.1.1); glucokinase (EC 2.7.1.2). Genes: GCK (H3AYC2)
  D-glucose + ATP = D-glucose 6-phosphate + ADP + H(+) [RHEA:17825]
  a D-hexose + ATP = a D-hexose 6-phosphate + ADP + H(+) [RHEA:22740]
  D-fructose + ATP = D-fructose 6-phosphate + ADP + H(+) [RHEA:16125]
  D-mannose + ATP = D-mannose 6-phosphate + ADP + H(+) [RHEA:11028]
